Carbohydrate metabolism > plastidial glycolysis > fructose-1,6-bisphosphate aldolase
Coffea canephora, MapMan bin assignment (PLAZA 5.0)

Identifier: 3.12.2
Parent bin: Carbohydrate metabolism > plastidial glycolysis

Genes assigned to this bin (3):
- Cc11_g09330
- Cc07_g10450
- Cc02_g16950
